L-isoleucine biosynthesis in Streptomyces sedi

Class: Amino-acid biosynthesis. Proteins placed by automatic annotation (unreviewed entries).

Sub-pathway: 2-oxobutanoate from L-threonine
Step 1 of 1: threonine ammonia-lyase (EC 4.3.1.19). Genes: FH715_05005 (A0A5C4VA54)
  L-threonine = 2-oxobutanoate + NH4(+) [RHEA:22108]

Sub-pathway: 2-oxobutanoate from pyruvate
Step 1 of 3: (R)-citramalate synthase (EC 2.3.3.21). Genes: FH715_26290 (A0A5C4UPV2)
  pyruvate + acetyl-CoA + H2O = (3R)-citramalate + CoA + H(+) [RHEA:19045]

Sub-pathway: L-isoleucine from 2-oxobutanoate
Step 1 of 4: acetolactate synthase (EC 2.2.1.6). Genes: FH715_26380 (A0A5C4UPZ3), ilvN (FH715_26375, A0A5C4UR16)
  2 pyruvate + H(+) = (2S)-2-acetolactate + CO2 [RHEA:25249]
Step 2 of 4: ketol-acid reductoisomerase (NADP(+)) (EC 1.1.1.86); ketol-acid reductoisomerase [NAD(P)(+)] (EC 1.1.1.383). Genes: ilvC (FH715_26370, A0A5C4UQ93)
  (2R)-2,3-dihydroxy-3-methylbutanoate + NADP(+) = (2S)-2-acetolactate + NADPH + H(+) [RHEA:22068]
  (2R,3R)-2,3-dihydroxy-3-methylpentanoate + NADP(+) = (S)-2-ethyl-2-hydroxy-3-oxobutanoate + NADPH + H(+) [RHEA:13493]
Step 3 of 4: dihydroxy-acid dehydratase (EC 4.2.1.9). Genes: ilvD (FH715_19725, A0A5C4UYF1)
  (2R)-2,3-dihydroxy-3-methylbutanoate = 3-methyl-2-oxobutanoate + H2O [RHEA:24809]
  (2R,3R)-2,3-dihydroxy-3-methylpentanoate = (S)-3-methyl-2-oxopentanoate + H2O [RHEA:27694]
Step 4 of 4: branched-chain-amino-acid transaminase (EC 2.6.1.42). Genes: FH715_26295 (A0A5C4UQF0)
  L-leucine + 2-oxoglutarate = 4-methyl-2-oxopentanoate + L-glutamate [RHEA:18321]
  L-valine + 2-oxoglutarate = 3-methyl-2-oxobutanoate + L-glutamate [RHEA:24813]
  L-isoleucine + 2-oxoglutarate = (S)-3-methyl-2-oxopentanoate + L-glutamate [RHEA:24801]

Not placed at a step:
Other members. Genes: FH715_09270 (A0A5C4V7D2)
